Lipid and atherosclerosis - Hylobates moloch (silvery gibbon)
KEGG pathway hmh05417
Organism: Hylobates moloch (silvery gibbon) (Eukaryotes > Animals > Mammals > Primates)
Derived from the reference map by orthology, which does not show that the pathway is active here.
Class: Human Diseases > Cardiovascular disease

Atherosclerosis is a chronic inflammatory disease marked by a narrowing of the arteries from lipid-rich plaques present within the walls of arterial blood vessels. It represents the root cause of the majority of cardiovascular diseases (CVDs) and their complications, including conditions such as coronary artery disease, myocardial infarction and stroke.  An elevated level of low density lipoprotein (LDL) cholesterol constitutes a major risk factor for genesis of atherosclerosis. LDL can accumulate within the blood vessel wall and undergo modification by oxidation. Oxidized LDL (oxLDL) leads to endothelial dysfunction leading to expression of adhesion molecules and recruitment of monocyte in subendothelial space. The monocytes proliferate, differentiate into macrophages, and take up the lipoproteins, forming cholesterol-engorged "foam cells." With the time, the foam cells die, leaving a 'necrotic core' of crystalline cholesterol and cell debris. Smooth muscle cells proliferate and migrate into the region, laying down a protective cap over the lesion. Lectin-like oxidized low-density lipoprotein receptor-1 (LOX-1), which mediates the recognition and internalization of oxLDL, is involved in all of these events critical in the pathogenesis of atherosclerosis.

## Interactions and regulation (reference wiring, genes placed by orthology)
[Protein]-N(epsilon)-(carboxymethyl)lysine/[Protein]-N(epsilon)-(carboxyethyl)lysine/[Protein]-pyrraline activates AGER.
AGER indirectly activates Hydrogen peroxide/Superoxide.
AGER indirectly activates the complex of RAC1/116480287 [RAC1] + NOX1/CYBB + 116470716 [CYBA] + NCF1 + NCF2 + NCF4.
The complex of RAC1/116480287 [RAC1] + NOX1/CYBB + 116470716 [CYBA] + NCF1 + NCF2 + NCF4 activates Hydrogen peroxide/Superoxide.
Hydrogen peroxide/Superoxide indirectly activates SRC.
SRC activates RAC1/116480287 [RAC1], CDC42 and HRAS/KRAS/NRAS.
SRC indirectly activates JAK2.
JAK2 activates STAT3 by phosphorylation.
HRAS/KRAS/NRAS activates MAPK1/MAPK3 and MAPK12 group (MAPK12, MAPK11, MAPK14, MAPK13).
MAPK12 group indirectly activates NFKB1/RELA.
NFKB1/RELA represses expression of NOS3 and BCL2.
NFKB1/RELA activates SELE, SELP, ICAM1, VCAM1, 116474482 [CCL2], CXCL8, MMP1 group (MMP1, MMP9, 116464292 [MMP3], 116464293 [MMP3]), FAS, IL1B, IL6 and TNF.
MAPK1/MAPK3 indirectly activates NFKB1/RELA.
CDC42 activates MAP2K4/MAP2K7 and MAP2K3/MAP2K6.
MAP2K3/MAP2K6 activates MAPK12 group by phosphorylation.
MAP2K4/MAP2K7 activates MAPK8/MAPK10/MAPK9 by phosphorylation.
MAPK8/MAPK10/MAPK9 activates FOS/JUN by phosphorylation.
FOS/JUN induces expression of 116474482 [CCL2], ICAM1 and CXCL8.
RAC1/116480287 [RAC1] activates MAP2K4/MAP2K7 and MAP2K3/MAP2K6.
ARHGEF1/116464494 [ARHGEF1] activates MMP1 and RHOA/116469279 [RHOA].
MMP1 activates RHOA/116469279 [RHOA].
RHOA/116469279 [RHOA] activates ROCK2.
ROCK2 inhibits NOS3 by phosphorylation.
PIK3CB group (PIK3CB, PIK3CA, PIK3CD, PIK3R1, PIK3R3, PIK3R2) activates Phosphatidylinositol-3,4,5-trisphosphate.
Phosphatidylinositol-3,4,5-trisphosphate activates AKT3/AKT2/AKT1.
AKT3/AKT2/AKT1 activates BCL2L1 and BCL2.
AKT3/AKT2/AKT1 activates NOS3 by phosphorylation.
AKT3/AKT2/AKT1 inhibits BAX and BAD by phosphorylation.
PRKCA indirectly activates POU2F1/POU2F3/POU2F2.
POU2F1/POU2F3/POU2F2 induces expression of CD40 and CD40LG.
POU2F1/POU2F3/POU2F2 represses expression of 116481900 [CYP1A1] group (116481900 [CYP1A1], 116480657 [CYP2B6], 116457254 [CYP2C8], 116457268 [CYP2C9], 116457699 [CYP2J]).
MAPK8/MAPK10/MAPK9 indirectly inhibits SOD2.
HSPD1 group (HSPD1, HSPA1B, HSPA1A, HSPA1L, HSPA6, HSPA8, HSPA2, HSPA4, HSP90AB1, HSP90AA1, HSP90B1, 116456703 [groEL], 116480903 [groEL], 116469780 [HSP90B]) activates TLR2.
TLR2 activates the complex of MYD88 + TIRAP.
NCF1 indirectly activates Hydrogen peroxide/Superoxide.
LBP binds CD14.
CD14 activates TLR4.
TLR4 activates the complex of MYD88 + TIRAP and TICAM2.
TICAM2 activates TICAM1/116457855 [TRIF].
TICAM1/116457855 [TRIF] activates the complex of TRAF3 + MIB1/MIB2.
The complex of TRAF3 + MIB1/MIB2 activates TANK.
TANK activates the complex of TBK1 + IKBKE.
The complex of TBK1 + IKBKE activates IRF7 and IRF3 by phosphorylation.
IRF7 induces expression of IFNB1 group (IFNB1, 116458330 [IFNA], 116458331 [IFNA], 116458332 [IFNA], 116458527 [IFNA], 116458611 [IFNA], 116458660 [IFNA]).
IRF3 induces expression of IFNB1 group.
LY96 binds TLR4.
MYD88 activates the complex of IRAK1 + TRAF6 + IRAK4.
TRAF6 activates the complex of MAP3K7 + TAB1 + 116463159 [MAP3K7IP2]/116463202 [MAP3K7IP2].
MAP3K7 activates CHUK/IKBKB/IKBKG, MAP2K3/MAP2K6 and MAP2K4/MAP2K7 by phosphorylation.
CHUK/IKBKB/IKBKG phosphorylates NFKBIA.
NFKB1/RELA induces expression of SELE, SELP, ICAM1, VCAM1, 116474482 [CCL2], CXCL8, MMP1 group, FAS, IL1B, IL6 and TNF.
CD36 binds LYN.
LYN activates PTK2 and VAV3/VAV2/VAV1.
VAV3/VAV2/VAV1 activates RAC1/116480287 [RAC1].
RAC1/116480287 [RAC1] activates the complex of NOX1/CYBB + 116470716 [CYBA] + NCF1 + NCF2 + NCF4.
The complex of PPARG + RXRA/RXRB/RXRG induces expression of CD36 and PPARG.
TLR2/TLR4/TLR6 activates the complex of MYD88 + TIRAP.
TLR2/TLR4/TLR6 indirectly activates MAPK1/MAPK3.
MAPK1/MAPK3 indirectly activates RAP1A/RAP1B.
RAP1A/RAP1B activates RAC1/116480287 [RAC1].
116470716 [CYBA] activates Hydrogen peroxide/Superoxide.
Hydrogen peroxide/Superoxide indirectly activates NFKB1/RELA.
NFKB1/RELA induces expression of CCL5, CCL3L3/116474111 [CCL3], CXCL1/116466971 [CXCL1_2_3]/116475080 [CXCL1_2_3], IL12B/116463392 [IL12A]/116463424 [IL12A], NLRP3 and IL18.
MYD88 activates the complex of IRAK1 + TRAF6 + IRAK4.
Calcium cation activates CAMK2G group (CAMK2G, CAMK2D, CAMK2A, CAMK2B).
CAMK2G group indirectly activates Hydrogen peroxide.
TRAF6 activates the complex of MAP3K7 + TAB1 + 116463159 [MAP3K7IP2]/116463202 [MAP3K7IP2].
The complex of MAP3K7 + TAB1 + 116463159 [MAP3K7IP2]/116463202 [MAP3K7IP2] activates CHUK/IKBKB/IKBKG by phosphorylation.
NFKBIA dissociates from NFKB1/RELA.
HSPA5 inhibits ATF6, EIF2AK3 and ERN1.
ERN1 activates TRAF2.
TRAF2 activates MAP3K7, MAP3K5 and XBP1.
MAP3K5 activates MAPK8/MAPK10/MAPK9 by phosphorylation.
MAP3K7 indirectly activates NFKB1/RELA.
EIF2AK3 activates EIF2S1.
EIF2S1 activates ATF4/116810327 [ATF4].
ATF4/116810327 [ATF4] induces expression of DDIT3.
DDIT3 induces expression of ERO1A.
ERO1A indirectly activates ITPR1.
NLRP3 binds PYCARD.
PYCARD binds 116476876 [CASP1].
116476876 [CASP1] activates 116476876 [CASP1].
116476876 [CASP1] activates IL1B and IL18.
TNFSF10 activates TNFRSF10B/TNFRSF10A.
TNFRSF10B/TNFRSF10A indirectly activates CASP8.
CASP8 activates BID, CASP6, CASP3 and CASP7.
VLDLR activates PIK3CB group.
Phosphatidylinositol-3,4,5-trisphosphate activates PLCB4 group (PLCB4, PLCB1, PLCB3, PLCB2, PLCG1).
PLCB4 group activates D-myo-Inositol 1,4,5-trisphosphate.
AKT3/AKT2/AKT1 inhibits GSK3B by phosphorylation.
GSK3B inhibits NFATC1/NFATC2/NFATC3 by phosphorylation.
Calcium cation binds CALML5 group (CALML5, CALML3, CALM3, CALML4, CALM2, CALM1, CALML6, 116466871 [CALM], 116467516 [CALM]).
CALML5 group activates PPP3CB group (PPP3CB, PPP3CC, PPP3CA, PPP3R2, PPP3R1).
PPP3CB group activates NFATC1/NFATC2/NFATC3 by dephosphorylation.
FASLG activates FAS.
FAS indirectly activates CASP8.
BCL2 inhibits BAX.
116471160 [CYC] group (116471160 [CYC], 116476907 [CYC], 116809676 [CYC], 116811446 [CYC], 116812987 [CYC]) activates CASP9.
116471160 [CYC] group binds APAF1.
CASP9 activates CASP6, CASP3 and CASP7.

## Genes
FOS (116456218): protein c-Fos [K04379]
ERO1A (116456342): ERO1-like protein alpha [K10950; EC 1.8.4.-]
116456703: LOW QUALITY PROTEIN: 60 kDa heat shock protein, mitochondrial-like [K04077; EC 5.6.1.7]
TLR6 (116456827): toll-like receptor 6 [K10169]
116457254: cytochrome P450 2C8 [K17718; EC 1.14.14.1]
116457268: cytochrome P450 2C9 isoform X1 [K17719; EC 1.14.14.51, 1.14.14.52, 1.14.14.53, 1.14.14.-]
NCF2 (116457296): neutrophil cytosol factor 2 isoform X1 [K08010]
JUN (116457363): transcription factor Jun [K04448]
IKBKE (116457541): inhibitor of nuclear factor kappa-B kinase subunit epsilon [K07211; EC 2.7.11.10]
NLRP3 (116457664): NACHT, LRR and PYD domains-containing protein 3 [K12800]
116457699: cytochrome P450 2J2 isoform X1 [K07418; EC 1.14.14.1, 1.14.14.73, 1.14.14.74, 1.14.14.75]
FAS (116457822): tumor necrosis factor receptor superfamily member 6 isoform X2 [K04390]
116457855: toll-like receptor adapter molecule 1 [K05842]
AKT3 (116457903): RAC-gamma serine/threonine-protein kinase isoform X1 [K04456; EC 2.7.11.1]
116458330: interferon alpha [K05414]
116458331: interferon alpha [K05414]
116458332: interferon alpha [K05414]
JAK2 (116458453): tyrosine-protein kinase JAK2 [K04447; EC 2.7.10.2]
NCF4 (116458459): neutrophil cytosol factor 4 isoform X1 [K08012]
MAPK12 (116458518): mitogen-activated protein kinase 12 isoform X2 [K04441; EC 2.7.11.24]
MAPK11 (116458519): mitogen-activated protein kinase 11 isoform X1 [K04441; EC 2.7.11.24]
116458527: interferon alpha [K05414]
VLDLR (116458562): very low-density lipoprotein receptor isoform X7 [K20053]
116458611: interferon alpha [K05414]
ATF4 (116458613): cyclic AMP-dependent transcription factor ATF-4 [K04374]
116458660: interferon alpha [K05414]
ERN1 (116458727): serine/threonine-protein kinase/endoribonuclease IRE1 isoform X1 [K08852; EC 2.7.11.1, 3.1.26.-]
TAB1 (116458812): TGF-beta-activated kinase 1 and MAP3K7-binding protein 1 isoform X2 [K04403]
IFNB1 (116458843): interferon beta [K05415]
TP53 (116459052): cellular tumor antigen p53 [K04451]
MAPK1 (116459126): mitogen-activated protein kinase 1 [K04371; EC 2.7.11.24]
MAP2K4 (116459332): dual specificity mitogen-activated protein kinase kinase 4 isoform X2 [K04430; EC 2.7.12.2]
XBP1 (116459428): LOW QUALITY PROTEIN: X-box-binding protein 1 [K09027]
BID (116459453): BH3-interacting domain death agonist [K04726]
PPP3CB (116459475): serine/threonine-protein phosphatase 2B catalytic subunit beta isoform isoform X1 [K04348; EC 3.1.3.16]
MAPK14 (116459642): mitogen-activated protein kinase 14 isoform X1 [K04441; EC 2.7.11.24]
MAPK13 (116459649): mitogen-activated protein kinase 13 [K04441; EC 2.7.11.24]
CAMK2G (116459675): calcium/calmodulin-dependent protein kinase type II subunit gamma isoform X1 [K04515; EC 2.7.11.17]
TNF (116460115): tumor necrosis factor isoform X2 [K03156]
HSP90AB1 (116460213): heat shock protein HSP 90-beta [K04079]
HSPA1B (116460285): heat shock 70 kDa protein 1B [K03283]
HSPA1A (116460286): heat shock 70 kDa protein 1A [K03283]
HSPA1L (116460287): heat shock 70 kDa protein 1-like [K03283]
AGER (116460305): advanced glycosylation end product-specific receptor isoform X1 [K19722]
RXRB (116460446): retinoic acid receptor RXR-beta isoform X1 [K08525]
MAPK8 (116460769): mitogen-activated protein kinase 8 isoform X1 [K04440; EC 2.7.11.24]
PLCG1 (116461010): 1-phosphatidylinositol 4,5-bisphosphate phosphodiesterase gamma-1 isoform X1 [K01116; EC 3.1.4.11]
SRC (116461023): proto-oncogene tyrosine-protein kinase Src isoform X1 [K05704; EC 2.7.10.2]
NFATC2 (116461045): nuclear factor of activated T-cells, cytoplasmic 2 isoform X1 [K17332]
CD40 (116461078): tumor necrosis factor receptor superfamily member 5 isoform X1 [K03160]
PLCB4 (116461202): 1-phosphatidylinositol 4,5-bisphosphate phosphodiesterase beta-4 isoform X1 [K05858; EC 3.1.4.11]
MMP9 (116461334): matrix metalloproteinase-9 isoform X2 [K01403; EC 3.4.24.35]
BCL2L1 (116461353): bcl-2-like protein 1 isoform X1 [K04570]
PLCB1 (116461370): 1-phosphatidylinositol 4,5-bisphosphate phosphodiesterase beta-1 isoform X2 [K05858; EC 3.1.4.11]
LBP (116461488): lipopolysaccharide-binding protein [K05399]
IKBKB (116461632): inhibitor of nuclear factor kappa-B kinase subunit beta isoform X1 [K07209; EC 2.7.11.10]
PPP3CC (116461844): serine/threonine-protein phosphatase 2B catalytic subunit gamma isoform isoform X1 [K04348; EC 3.1.3.16]
TNFRSF10B (116461997): tumor necrosis factor receptor superfamily member 10B isoform X1 [K04722]
TNFRSF10A (116462001): tumor necrosis factor receptor superfamily member 10A isoform X1 [K04722]
PIK3CB (116462105): phosphatidylinositol 4,5-bisphosphate 3-kinase catalytic subunit beta isoform isoform X1 [K00922; EC 2.7.1.153]
CASP6 (116462674): caspase-6 isoform X1 [K04396; EC 3.4.22.59]
PIK3R1 (116462749): phosphatidylinositol 3-kinase regulatory subunit alpha isoform X1 [K02649]
CAMK2D (116463099): calcium/calmodulin-dependent protein kinase type II subunit delta isoform X2 [K04515; EC 2.7.11.17]
MAPK10 (116463128): mitogen-activated protein kinase 10 isoform X1 [K04440; EC 2.7.11.24]
116463159: TAK1-binding protein 2 [K04404]
116463202: TAK1-binding protein 2 [K04404]
116463392: interleukin-12 subunit alpha [K05406]
116463424: interleukin-12 subunit alpha [K05406]
116464292: stromelysin-1 [K01394; EC 3.4.24.17]
116464293: stromelysin-1 [K01394; EC 3.4.24.17]
116464494: rho guanine nucleotide exchange factor 1 isoform X1 [K12330]
IKBKG (116464818): NF-kappa-B essential modulator isoform X2 [K07210]
TLR2 (116465400): toll-like receptor 2 [K10159]
CASP3 (116466067): caspase-3 isoform X1 [K02187; EC 3.4.22.56]
HRAS (116466571): GTPase HRas isoform X3 [K02833]
IRF7 (116466580): interferon regulatory factor 7 isoform X1 [K09447]
ITPR1 (116466681): inositol 1,4,5-trisphosphate receptor type 1 isoform X1 [K04958]
PPARG (116466751): peroxisome proliferator-activated receptor gamma isoform X1 [K08530]
116466871: calmodulin-1-like [K02183]
GSK3B (116466895): glycogen synthase kinase-3 beta isoform X1 [K03083; EC 2.7.11.26]
116466971: C-X-C motif chemokine 1/2/3 [K05505]
CXCL8 (116467002): interleukin-8 [K10030]
116467516: uncharacterized protein LOC116467516 [K02183]
NFATC1 (116468452): nuclear factor of activated T-cells, cytoplasmic 1 isoform X1 [K04446]
BCL2 (116468493): apoptosis regulator Bcl-2 [K02161]
MIB1 (116468676): E3 ubiquitin-protein ligase MIB1 [K10645; EC 2.3.2.27]
PLCB3 (116468938): 1-phosphatidylinositol 4,5-bisphosphate phosphodiesterase beta-3 [K05858; EC 3.1.4.11]
BAD (116468949): bcl2-associated agonist of cell death [K02158]
RELA (116469011): transcription factor p65 isoform X1 [K04735]
116469279: transforming protein RhoA-like [K04513]
NRAS (116469568): GTPase NRas [K07828]
RAP1A (116469612): ras-related protein Rap-1A [K04353]
VAV3 (116469686): guanine nucleotide exchange factor VAV3 isoform X1 [K05730]
VCAM1 (116469708): vascular cell adhesion protein 1 [K06527]
116469780: heat shock protein 90kDa beta [K09487]
MAP3K7 (116469793): mitogen-activated protein kinase kinase kinase 7 isoform X1 [K04427; EC 2.7.11.25]
MAPK3 (116470222): mitogen-activated protein kinase 3 [K04371; EC 2.7.11.24]
116470716: cytochrome b-245 light chain [K08009]
HSPA4 (116470823): heat shock 70 kDa protein 4 [K09489]
TICAM2 (116470920): TIR domain-containing adapter molecule 2 [K05409]
116471160: cytochrome c [K08738]
PYCARD (116471192): apoptosis-associated speck-like protein containing a CARD [K12799]
NFATC3 (116471414): nuclear factor of activated T-cells, cytoplasmic 3 isoform X2 [K17333]
CD14 (116471599): monocyte differentiation antigen CD14 [K04391]
CAMK2A (116471714): calcium/calmodulin-dependent protein kinase type II subunit alpha isoform X1 [K04515; EC 2.7.11.17]
IL12B (116471783): interleukin-12 subunit beta [K05425]
MAPK9 (116471970): mitogen-activated protein kinase 9 isoform X1 [K04440; EC 2.7.11.24]
FASLG (116472296): tumor necrosis factor ligand superfamily member 6 isoform X1 [K04389]
RXRG (116472315): retinoic acid receptor RXR-gamma isoform X2 [K08526]
MAP3K5 (116472781): mitogen-activated protein kinase kinase kinase 5 isoform X1 [K04426; EC 2.7.11.25]
KRAS (116472788): GTPase KRas isoform X1 [K07827]
PIK3R3 (116473104): phosphatidylinositol 3-kinase regulatory subunit gamma isoform X2 [K02649]
SELE (116473257): E-selectin [K06494]
SELP (116473260): P-selectin [K06496]
POU2F1 (116473283): POU domain, class 2, transcription factor 1 isoform X1 [K09364]
ATF6 (116473320): cyclic AMP-dependent transcription factor ATF-6 alpha isoform X1 [K09054]
HSPA6 (116473328): heat shock 70 kDa protein 6 [K03283]
RHOA (116473478): transforming protein RhoA [K04513]
SOD2 (116473534): superoxide dismutase [Mn], mitochondrial [K04564; EC 1.15.1.1]
MYD88 (116473667): myeloid differentiation primary response protein MyD88 isoform X1 [K04729]
116474111: C-C motif chemokine 3-like 1 [K05408]
116474482: C-C motif chemokine 2 isoform X1 [K14624]
CCL3L3 (116474525): C-C motif chemokine 3-like 1 [K05408]
CCL5 (116474527): C-C motif chemokine 5 [K12499]
CALML5 (116474613): calmodulin-like protein 5 [K02183]
CALML3 (116474621): calmodulin-like protein 3 [K02183]
STAT3 (116474863): signal transducer and activator of transcription 3 isoform X1 [K04692]
116475080: C-X-C motif chemokine 1/2/3 [K05505]
CXCL1 (116475085): growth-regulated alpha protein [K05505]
PPP3R2 (116475348): calcineurin subunit B type 2 [K06268]
ABCA1 (116475500): phospholipid-transporting ATPase ABCA1 isoform X1 [K05641]
TLR4 (116475593): toll-like receptor 4 isoform X1 [K10160]
HSPA5 (116475661): endoplasmic reticulum chaperone BiP [K09490; EC 5.6.1.10]
VAV2 (116475833): guanine nucleotide exchange factor VAV2 isoform X1 [K05730]
RXRA (116475838): retinoic acid receptor RXR-alpha isoform X1 [K08524]
TRAF2 (116475877): TNF receptor-associated factor 2 isoform X3 [K03173; EC 2.3.2.27]
TRAF6 (116476347): TNF receptor-associated factor 6 [K03175; EC 2.3.2.27]
MMP1 (116476864): interstitial collagenase isoform X1 [K01388; EC 3.4.24.7]
116476876: caspase-1 isoform X1 [K01370; EC 3.4.22.36]
116476907: cytochrome c [K08738]
IL18 (116476942): interleukin-18 [K05482]
APOA4 (116476973): apolipoprotein A-IV [K08760]
APOA1 (116476975): apolipoprotein A-I [K08757]
POU2F3 (116477070): POU domain, class 2, transcription factor 3 [K09364]
HSPA8 (116477090): heat shock cognate 71 kDa protein [K03283]
TIRAP (116477149): toll/interleukin-1 receptor domain-containing adapter protein isoform X1 [K05403]
HSP90B1 (116478026): endoplasmin [K09487]
IRF3 (116478197): interferon regulatory factor 3 isoform X1 [K05411]
BAX (116478225): apoptosis regulator BAX isoform X3 [K02159]
CALM3 (116478308): calmodulin-3 [K02183]
VAV1 (116478343): proto-oncogene vav [K05730]
MAP2K7 (116478375): dual specificity mitogen-activated protein kinase kinase 7 isoform X1 [K04431; EC 2.7.12.2]
ICAM1 (116478438): intercellular adhesion molecule 1 [K06490]
LDLR (116478469): low-density lipoprotein receptor [K12473]
PIK3R2 (116478691): phosphatidylinositol 3-kinase regulatory subunit beta [K02649]
RAP1B (116478979): ras-related protein Rap-1b [K07836]
APAF1 (116479141): apoptotic protease-activating factor 1 isoform X1 [K02084]
ROCK2 (116480242): rho-associated protein kinase 2 [K17388; EC 2.7.11.39]
116480287: ras-related C3 botulinum toxin substrate 1-like [K04392]
APOB (116480381): apolipoprotein B-100 [K14462]
ARHGEF1 (116480613): rho guanine nucleotide exchange factor 1 [K12330]
POU2F2 (116480616): POU domain, class 2, transcription factor 2 isoform X3 [K09364]
116480657: cytochrome P450 family 2 subfamily B6 [K17709; EC 1.14.14.-]
AKT2 (116480683): RAC-beta serine/threonine-protein kinase [K04456; EC 2.7.11.1]
TBK1 (116480802): serine/threonine-protein kinase TBK1 isoform X2 [K05410; EC 2.7.11.10]
DDIT3 (116480869): DNA damage-inducible transcript 3 protein [K04452]
116480903: LOW QUALITY PROTEIN: 60 kDa heat shock protein, mitochondrial-like [K04077; EC 5.6.1.7]
IRAK4 (116481090): interleukin-1 receptor-associated kinase 4 isoform X1 [K04733; EC 2.7.11.1]
TNFSF10 (116481248): tumor necrosis factor ligand superfamily member 10 isoform X1 [K04721]
PIK3CA (116481263): phosphatidylinositol 4,5-bisphosphate 3-kinase catalytic subunit alpha isoform isoform X1 [K00922; EC 2.7.1.153]
ABCG1 (116481446): ATP-binding cassette sub-family G member 1 isoform X1 [K05679]
116481900: cytochrome P450 1A1 [K07408; EC 1.14.14.1]
PLCB2 (116481969): 1-phosphatidylinositol 4,5-bisphosphate phosphodiesterase beta-2 isoform X6 [K05858; EC 3.1.4.11]
CALML4 (116482339): calmodulin-like protein 4 isoform X1 [K02183]
MAP2K3 (116483006): dual specificity mitogen-activated protein kinase kinase 3 isoform X1 [K04432; EC 2.7.12.2]
CALM2 (116483146): calmodulin-2 isoform X1 [K02183]
EIF2AK3 (116483180): eukaryotic translation initiation factor 2-alpha kinase 3 [K08860; EC 2.7.11.1]
IL1B (116483283): interleukin-1 beta [K04519]
NFKB1 (116483343): nuclear factor NF-kappa-B p105 subunit isoform X1 [K02580]
CASP7 (116483412): caspase-7 isoform X1 [K04397; EC 3.4.22.60]
PPP3R1 (116483520): calcineurin subunit B type 1 isoform X2 [K06268]
TICAM1 (116483533): TIR domain-containing adapter molecule 1 [K05842]
MAP2K6 (116483711): dual specificity mitogen-activated protein kinase kinase 6 isoform X1 [K04433; EC 2.7.12.2]
PPP3CA (116483814): protein phosphatase 3 catalytic subunit alpha isoform X1 [K04348; EC 3.1.3.16]
PRKCA (116483969): protein kinase C alpha type [K02677; EC 2.7.11.13]
HSPA2 (116484621): heat shock-related 70 kDa protein 2 [K26598]
NFKBIA (116484638): NF-kappa-B inhibitor alpha [K04734]
CHUK (116485121): inhibitor of nuclear factor kappa-B kinase subunit alpha isoform X1 [K04467; EC 2.7.11.10]
AKT1 (116485139): RAC-alpha serine/threonine-protein kinase isoform X1 [K04456; EC 2.7.11.1]
EIF2S1 (116485158): eukaryotic translation initiation factor 2 subunit 1 [K03237]
HSP90AA1 (116485178): heat shock protein HSP 90-alpha isoform X1 [K04079]
TRAF3 (116485188): TNF receptor-associated factor 3 isoform X1 [K03174]
CALM1 (116485193): calmodulin-1 isoform X2 [K02183]
116809676: cytochrome c [K08738]
116810327: cyclic AMP-dependent transcription factor ATF-4 [K04374]
CASP8 (116810454): caspase-8 isoform X1 [K04398; EC 3.4.22.61]
HSPD1 (116810498): 60 kDa heat shock protein, mitochondrial [K04077; EC 5.6.1.7]
NFE2L2 (116810621): nuclear factor erythroid 2-related factor 2 isoform X1 [K05638]
TANK (116810749): TRAF family member-associated NF-kappa-B activator isoform X1 [K12650]
RAC1 (116810870): ras-related C3 botulinum toxin substrate 1 [K04392]
NOX1 (116811135): NADPH oxidase 1 [K08008]
116811446: cytochrome c [K08738]
NCF1 (116811495): neutrophil cytosol factor 1 [K08011]
CYBB (116811598): cytochrome b-245 heavy chain isoform X1 [K21421; EC 1.-.-.-]
CD40LG (116812081): CD40 ligand [K03161]
IRAK1 (116812171): interleukin-1 receptor-associated kinase 1 isoform X1 [K04730; EC 2.7.11.1]
CAMK2B (116812488): calcium/calmodulin-dependent protein kinase type II subunit beta isoform X1 [K04515; EC 2.7.11.17]
LY96 (116812651): lymphocyte antigen 96 [K05400]
MIB2 (116812785): E3 ubiquitin-protein ligase MIB2 isoform X1 [K10645; EC 2.3.2.27]
PIK3CD (116812889): phosphatidylinositol 4,5-bisphosphate 3-kinase catalytic subunit delta isoform isoform X1 [K00922; EC 2.7.1.153]
CASP9 (116812958): caspase-9 isoform X1 [K04399; EC 3.4.22.62]
116812987: cytochrome c [K08738]
CDC42 (116813051): cell division control protein 42 homolog isoform X2 [K04393]
IL6 (116813186): interleukin-6 isoform X1 [K05405]
LYN (116813281): tyrosine-protein kinase Lyn isoform X3 [K05854; EC 2.7.10.2]
PTK2 (116813620): focal adhesion kinase 1 isoform X1 [K05725; EC 2.7.10.2]
CALML6 (116813883): calmodulin-like protein 6 [K02183]
CD36 (116814164): platelet glycoprotein 4 [K06259]
NOS3 (116814534): nitric oxide synthase 3 isoform X1 [K13242; EC 1.14.13.39]

## Compounds on the reference map, across all species
Hydrogen peroxide; Calcium cation; Cholesterol; Lipopolysaccharide; Triacylglycerol; Superoxide; Phospholipid; D-myo-Inositol 1,4,5-trisphosphate; Cholesterol ester; Phosphatidylinositol-3,4,5-trisphosphate; [Protein]-N(epsilon)-(carboxymethyl)lysine; [Protein]-N(epsilon)-(carboxyethyl)lysine; [Protein]-pyrraline; [Protein]-pentosidine

## Diseases
Atherosclerosis (H02505)

## Related pathways
Calcium signaling pathway; p53 signaling pathway; Protein processing in endoplasmic reticulum; PI3K-Akt signaling pathway; Apoptosis; Toll-like receptor signaling pathway; NOD-like receptor signaling pathway; TNF signaling pathway; Leukocyte transendothelial migration; Fat digestion and absorption; Cholesterol metabolism; Fluid shear stress and atherosclerosis
